# Vitamin B6 metabolism - Buceros rhinoceros silvestris (rhinoceros hornbill)
KEGG pathway brhi00750
Organism: Buceros rhinoceros silvestris (rhinoceros hornbill) (Eukaryotes > Animals > Birds > other Telluraves)
Genes are placed on KEGG's reference pathway by orthology. The organism may not use every step.
Class: Metabolism > Metabolism of cofactors and vitamins

Reactions
* 2-Oxo-3-hydroxy-4-phosphobutanoate <=> O-Phospho-4-hydroxy-L-threonine. O-Phospho-4-hydroxy-L-threonine + 2-Oxoglutarate <=> 2-Oxo-3-hydroxy-4-phosphobutanoate + L-Glutamate (R05085, EC 2.6.1.52). Catalysed by phosphoserine aminotransferase: PSAT1 (104494461).
* Pyridoxal => Pyridoxal phosphate. ATP + Pyridoxal <=> ADP + Pyridoxal phosphate (R00174, EC 2.7.1.35). Catalysed by pyridoxine kinase: PDXK (104489789).
* Pyridoxal phosphate => Pyridoxal. Pyridoxal phosphate + H2O <=> Pyridoxal + Orthophosphate (R00173, EC 3.1.3.74). Catalysed by pyridoxal phosphate phosphatase PHOSPHO2: PHOSPHO2 (104487840).
* Pyridoxine => Pyridoxine phosphate. ATP + Pyridoxine <=> ADP + Pyridoxine phosphate (R01909, EC 2.7.1.35). Catalysed by pyridoxine kinase: PDXK.
* Pyridoxine phosphate => Pyridoxine. Pyridoxine + Orthophosphate <=> Pyridoxine phosphate + H2O (R01911, EC 3.1.3.74). Catalysed by pyridoxal phosphate phosphatase PHOSPHO2: PHOSPHO2.
* Pyridoxamine => Pyridoxamine phosphate. ATP + Pyridoxamine <=> ADP + Pyridoxamine phosphate (R02493, EC 2.7.1.35). Catalysed by pyridoxine kinase: PDXK.
* Pyridoxamine phosphate => Pyridoxamine. Pyridoxamine + Orthophosphate <=> Pyridoxamine phosphate + H2O (R02494, EC 3.1.3.74). Catalysed by pyridoxal phosphate phosphatase PHOSPHO2: PHOSPHO2.
